# Glycolysis / Gluconeogenesis - Pseudomonas graminis
KEGG pathway pgg00010
Organism: Pseudomonas graminis (Prokaryotes > Bacteria > other Gammaproteobacteria > Pseudomonas)
Derived from the reference map by orthology, which does not show that the pathway is active here.
Class: Metabolism > Carbohydrate metabolism

[Gluconeogenesis, oxaloacetate => fructose-6P (module M00003, complete in this genome)]
1) Oxaloacetate => Phosphoenolpyruvate. ATP + Oxaloacetate <=> ADP + Phosphoenolpyruvate + CO2 (R00341, EC 4.1.1.49). Catalysed by phosphoenolpyruvate carboxykinase (ATP): FX982_01734.
2) Phosphoenolpyruvate <=> 2-Phospho-D-glycerate. 2-Phospho-D-glycerate <=> Phosphoenolpyruvate + H2O (R00658, EC 4.2.1.11). Catalysed by enolase 1/2/3: FX982_02577.
3) 2-Phospho-D-glycerate <=> 3-Phospho-D-glycerate (R01518, EC 5.4.2.12). Catalysed by 2,3-bisphosphoglycerate-independent phosphoglycerate mutase: FX982_01797.
4) 3-Phospho-D-glycerate <=> 3-Phospho-D-glyceroyl phosphate. ATP + 3-Phospho-D-glycerate <=> ADP + 3-Phospho-D-glyceroyl phosphate (R01512, EC 2.7.2.3). Catalysed by phosphoglycerate kinase: FX982_01209.
5) 3-Phospho-D-glyceroyl phosphate <=> D-Glyceraldehyde 3-phosphate. D-Glyceraldehyde 3-phosphate + Orthophosphate + NAD+ <=> 3-Phospho-D-glyceroyl phosphate + NADH + H+ (R01061, EC 1.2.1.12). Catalysed by glyceraldehyde 3-phosphate dehydrogenase (phosphorylating): FX982_00643, FX982_03269.
6) D-Glyceraldehyde 3-phosphate <=> Glycerone phosphate (R01015, EC 5.3.1.1). Catalysed by triosephosphate isomerase (TIM): FX982_02237.
7) Glycerone phosphate + D-Glyceraldehyde 3-phosphate <=> D-Fructose 1,6-bisphosphate. D-Fructose 1,6-bisphosphate <=> Glycerone phosphate + D-Glyceraldehyde 3-phosphate (R01068, EC 4.1.2.13). Catalysed by fructose-bisphosphate aldolase, class II: FX982_01206.
8) D-Fructose 1,6-bisphosphate => D-Fructose 6-phosphate. D-Fructose 1,6-bisphosphate + H2O <=> D-Fructose 6-phosphate + Orthophosphate (R00762, EC 3.1.3.11). Catalysed by fructose-1,6-bisphosphatase I: FX982_01863.

[Pyruvate oxidation, pyruvate => acetyl-CoA (module M00307, complete in this genome)]
1) Pyruvate + Thiamin diphosphate => 2-(alpha-Hydroxyethyl)thiamine diphosphate. Pyruvate + Thiamin diphosphate <=> 2-(alpha-Hydroxyethyl)thiamine diphosphate + CO2 (R00014, EC 1.2.4.1). Catalysed by pyruvate dehydrogenase E1 component: FX982_01965, FX982_03932.
2) 2-(alpha-Hydroxyethyl)thiamine diphosphate + Enzyme N6-(lipoyl)lysine <=> [Dihydrolipoyllysine-residue acetyltransferase] S-acetyldihydrolipoyllysine + Thiamin diphosphate (R03270, EC 1.2.4.1). Catalysed by pyruvate dehydrogenase E1 component: FX982_01965, FX982_03932.
3) [Dihydrolipoyllysine-residue acetyltransferase] S-acetyldihydrolipoyllysine <=> Acetyl-CoA + Enzyme N6-(dihydrolipoyl)lysine. Acetyl-CoA + Enzyme N6-(dihydrolipoyl)lysine <=> CoA + [Dihydrolipoyllysine-residue acetyltransferase] S-acetyldihydrolipoyllysine (R02569, EC 2.3.1.12). Catalysed by pyruvate dehydrogenase E2 component (dihydrolipoyllysine-residue acetyltransferase): FX982_01964.
  Alternative to steps 1-3: Pyruvate => Acetyl-CoA. Pyruvate + CoA + NAD+ <=> Acetyl-CoA + CO2 + NADH + H+ (R00209, EC 1.2.1.104). Catalysed by pyruvate dehydrogenase E1 component: FX982_01965, FX982_03932; dihydrolipoyl dehydrogenase: FX982_01534, FX982_03510; pyruvate dehydrogenase E2 component (dihydrolipoyllysine-residue acetyltransferase): FX982_01964.
4) Enzyme N6-(dihydrolipoyl)lysine <=> Enzyme N6-(lipoyl)lysine. Enzyme N6-(dihydrolipoyl)lysine + NAD+ <=> Enzyme N6-(lipoyl)lysine + NADH + H+ (R07618, EC 1.8.1.4). Catalysed by dihydrolipoyl dehydrogenase: FX982_01534, FX982_03510.

[Glycolysis (Embden-Meyerhof pathway), glucose => pyruvate (module M00001, partly present)]
1) alpha-D-Glucose => alpha-D-Glucose 6-phosphate. ATP + alpha-D-Glucose <=> ADP + alpha-D-Glucose 6-phosphate (R01786, EC 2.7.1.2). Catalysed by glucokinase: FX982_00641.
2) alpha-D-Glucose 6-phosphate <=> D-Fructose 6-phosphate (R13199, EC 5.3.1.9). Catalysed by glucose-6-phosphate isomerase: FX982_00858.
3) D-Fructose 6-phosphate => D-Fructose 1,6-bisphosphate. Reaction R00756 or R05805. No gene is listed for this step.
4) D-Fructose 1,6-bisphosphate <=> Glycerone phosphate + D-Glyceraldehyde 3-phosphate. Reaction R01068 (FX982_01206), as in step 7 of module M00003.
5) Glycerone phosphate <=> D-Glyceraldehyde 3-phosphate. Reaction R01015 (FX982_02237), as in step 6 of module M00003.
6) D-Glyceraldehyde 3-phosphate <=> 3-Phospho-D-glyceroyl phosphate. Reaction R01061 (FX982_00643, FX982_03269), as in step 5 of module M00003.
7) 3-Phospho-D-glyceroyl phosphate <=> 3-Phospho-D-glycerate. Reaction R01512 (FX982_01209), as in step 4 of module M00003.
8) 3-Phospho-D-glycerate <=> 2-Phospho-D-glycerate. Reaction R01518 (FX982_01797), as in step 3 of module M00003.
9) 2-Phospho-D-glycerate <=> Phosphoenolpyruvate. Reaction R00658 (FX982_02577), as in step 2 of module M00003.
10) Phosphoenolpyruvate => Pyruvate. ATP + Pyruvate <=> ADP + Phosphoenolpyruvate (R00200, EC 2.7.1.40). Catalysed by pyruvate kinase: FX982_00510.

[Further reactions]
  alpha-D-Glucose <=> beta-D-Glucose (R01602, EC 5.1.3.3). Catalysed by aldose 1-epimerase: FX982_04570.
  beta-D-Glucose => beta-D-Glucose 6-phosphate. ATP + beta-D-Glucose <=> ADP + beta-D-Glucose 6-phosphate (R01600, EC 2.7.1.2). Catalysed by glucokinase: FX982_00641.
  alpha-D-Glucose 6-phosphate <=> beta-D-Glucose 6-phosphate (R02739, EC 5.1.3.15, 5.3.1.9). Catalysed by glucose-6-phosphate 1-epimerase: FX982_01576; glucose-6-phosphate isomerase: FX982_00858.
  alpha-D-Glucose 6-phosphate <=> beta-D-Fructose 6-phosphate (R02740, EC 5.3.1.9). Catalysed by glucose-6-phosphate isomerase: FX982_00858.
  D-Glyceraldehyde 3-phosphate => 3-Phospho-D-glycerate. D-Glyceraldehyde 3-phosphate + NADP+ + H2O <=> 3-Phospho-D-glycerate + NADPH + H+ (R01058, EC 1.2.1.9). Catalysed by glyceraldehyde-3-phosphate dehydrogenase (NADP+): FX982_04174.
  Pyruvate <=> Phosphoenolpyruvate. ATP + Pyruvate + H2O <=> AMP + Phosphoenolpyruvate + Orthophosphate (R00199, EC 2.7.9.2). Catalysed by pyruvate, water dikinase: FX982_04486.
  Acetate => Acetyl-CoA. ATP + Acetate + CoA <=> AMP + Diphosphate + Acetyl-CoA (R00235, EC 6.2.1.1). Catalysed by acetyl-CoA synthetase: FX982_02788.
  Acetaldehyde <=> Acetate. Acetaldehyde + NAD+ + H2O <=> Acetate + NADH + H+ (R00710, EC 1.2.1.3). Catalysed by aldehyde dehydrogenase (NAD+): FX982_04884.
  Acetaldehyde <=> Acetate. Acetaldehyde + NADP+ + H2O <=> Acetate + NADPH + H+ (R00711, EC 1.2.1.-). Catalysed by aldehyde dehydrogenase: FX982_00957.
  Ethanol <=> Acetaldehyde. Ethanol + NADP+ <=> Acetaldehyde + NADPH + H+ (R00746, EC 1.1.1.2). Catalysed by alcohol dehydrogenase (NADP+): FX982_03296, FX982_03491.
  Ethanol <=> Acetaldehyde. Ethanol + NAD+ <=> Acetaldehyde + NADH + H+ (R00754, EC 1.1.1.1). Catalysed by S-(hydroxymethyl)glutathione dehydrogenase / alcohol dehydrogenase: FX982_02581; alcohol dehydrogenase, propanol-preferring: FX982_04421.
  D-Glucose 1-phosphate <=> alpha-D-Glucose 6-phosphate (R00959, EC 5.4.2.2). Catalysed by phosphoglucomutase: FX982_03685; phosphomannomutase / phosphoglucomutase: FX982_00133, FX982_01616.

[Other genes on the map]
  FX982_03437: Gluconate 2-dehydrogenase cytochrome c subunit [K06150; EC 1.1.99.3]

[Modules complete in this genome]
  Glycolysis, core module involving three-carbon compounds (M00002)
  Gluconeogenesis, oxaloacetate => fructose-6P (M00003)
  Pyruvate oxidation, pyruvate => acetyl-CoA (M00307)
